# Amino acid metabolism > biosynthesis > serine family > non-photorespiratory serine > phosphoserine aminotransferase

Organism: Oryza sativa ssp. indica
Source: MapMan bin assignment (PLAZA 5.0)

Genes assigned to this bin (1):
- OsR498G0305255900.01

Identifier: 4.1.4.1.2
Parent bin: Amino acid metabolism > biosynthesis > serine family > non-photorespiratory serine
